Metabolic network rhea_RHORT of Rhodospirillum rubrum (strain ATCC 11170 / ATH 1.1.1 / DSM 467 / LMG 4362 / NCIMB 8255 / S1): one group of reactions.

- glutaminase: L-glutamine + H2O <=> NH4(+) + L-glutamate [generic compartment 1]. Genes: Rru_A3596 or Rru_A0709 or Rru_A1887
- succinyl-diaminopimelate desuccinylase: succinate + (2S,6S)-2,6-diaminopimelate <=> N-succinyl-(2S,6S)-2,6-diaminopimelate + H2O [generic compartment 1]. Genes: Rru_A3480
- phosphoribosyl-AMP cyclohydrolase: 1-(5-phospho-beta-D-ribosyl)-5-[(5-phospho-beta-D-ribosylamino)methylideneamino]imidazole-4-carboxamide <=> 1-(5-phospho-beta-D-ribosyl)-5'-AMP + H2O [generic compartment 1]. Genes: Rru_A1612
- adenine deaminase: adenine + H(+) + H2O <=> NH4(+) + hypoxanthine [generic compartment 1]. Genes: Rru_A0766
- dCTP deaminase: H(+) + dCTP + H2O <=> dUTP + NH4(+) [generic compartment 1]. Genes: Rru_A2794
- protein-glutamine glutaminase: L-glutaminyl-[protein] + H2O <=> L-glutamyl-[protein] + NH4(+) [generic compartment 1]. Genes: Rru_A0523 or Rru_A1406 or Rru_A2323 or Rru_A1407
- IMP cyclohydrolase: IMP + H2O <=> 5-formamido-1-(5-phospho-D-ribosyl)imidazole-4-carboxamide [generic compartment 1]. Genes: Rru_A3655
- methenyltetrahydrofolate cyclohydrolase: (6R)-10-formyltetrahydrofolate + H(+) <=> (6R)-5,10-methenyltetrahydrofolate + H2O [generic compartment 1]. Genes: Rru_A0557
- imidazolonepropionase: 4-imidazolone-5-propanoate + H2O <=> N-formimidoyl-L-glutamate [generic compartment 1]. Genes: Rru_A1303

Group: Hydrolases: acting on carbon-nitrogen bonds, other than peptide bonds (EC 3.5)
